Fatty acid beta-oxidation in Paracellulophaga tyrosinoxydans

Class: Lipid metabolism. Proteins placed by automatic annotation (unreviewed entries).

Member: 3-hydroxyacyl-CoA dehydrogenase (EC 1.1.1.35). Genes: SAMN05660703_3106 (A0A1W2CPH4)
  a (3S)-3-hydroxyacyl-CoA + NAD(+) = a 3-oxoacyl-CoA + NADH + H(+) [RHEA:22432]
